Hexose metabolism in Rugamonas brunnea

Class: Carbohydrate metabolism. Proteins placed by automatic annotation (unreviewed entries).

Member: aldose 1-epimerase (EC 5.1.3.3). Genes: H3H37_00580 (A0A7W2EN82), H3H37_23920 (A0A7W2EX08)
  alpha-D-glucose = beta-D-glucose [RHEA:10264]
